Organism: Flexilinea flocculi. Proteins placed by automatic annotation (unreviewed entries).

Sub-pathway: XMP from xanthine
Step 1 of 1: xanthine phosphoribosyltransferase (EC 2.4.2.22). Genes: xpt (ATC1_13601, A0A0S7BW92)
  XMP + diphosphate = xanthine + 5-phospho-alpha-D-ribose 1-diphosphate [RHEA:10800]

Pathway: XMP biosynthesis via salvage pathway (purine metabolism) in Flexilinea flocculi.
